Phospholipid metabolism in Thiospirochaeta perfilievii

Class: Lipid metabolism. Proteins placed by automatic annotation (unreviewed entries).

Member: acyl phosphate:glycerol-3-phosphate acyltransferase (EC 2.3.1.275). Genes: plsY (EW093_11410, A0A5C1QAZ1)
  an acyl phosphate + sn-glycerol 3-phosphate = a 1-acyl-sn-glycero-3-phosphate + phosphate [RHEA:34075]
